# Cell cycle organisation > organelle division > plastid division > FtsZ ring placement > MinD-interacting factor (MCD1)

Organism: Fragaria vesca
Source: MapMan bin assignment (PLAZA 5.0)

Genes assigned to this bin (1):
- FvH4_5g25940

Identifier: 13.6.1.2.2
Parent bin: Cell cycle organisation > organelle division > plastid division > FtsZ ring placement
